MapMan bin: Solute transport > carrier-mediated transport > phosphate transporter (PHT2)
Species: Arabidopsis thaliana
Database: MapMan bin assignment (PLAZA 5.0)
Identifier: 24.2.17
Parent bin: Solute transport > carrier-mediated transport

Genes assigned to this bin (1):
- PHT2;1 (phosphate transporter 2;1)
